# Protein modification > phosphorylation > CMGC protein kinase superfamily > CDK protein kinase families

Organism: Vaccinium macrocarpon
Source: MapMan bin assignment (PLAZA 5.0)

Protein modification > phosphorylation > CMGC protein kinase superfamily > CDK protein kinase families > protein kinase (CDKA) (1):
vmacro19070

Protein modification > phosphorylation > CMGC protein kinase superfamily > CDK protein kinase families > protein kinase (CDKB) (2):
- vmacro07364
- vmacro21746

Protein modification > phosphorylation > CMGC protein kinase superfamily > CDK protein kinase families > protein kinase (CDKC) (1):
- vmacro14285

Protein modification > phosphorylation > CMGC protein kinase superfamily > CDK protein kinase families > protein kinase (CDKD/CDK7) (2):
vmacro17520 vmacro23486

Protein modification > phosphorylation > CMGC protein kinase superfamily > CDK protein kinase families > protein kinase (CDKE/CDK8) (1):
- vmacro18678

Protein modification > phosphorylation > CMGC protein kinase superfamily > CDK protein kinase families > protein kinase (CDKF/CDK20) (1):
vmacro20724

Protein modification > phosphorylation > CMGC protein kinase superfamily > CDK protein kinase families > protein kinase (CDKG) (3):
vmacro19226, vmacro01080, vmacro16131

Protein modification > phosphorylation > CMGC protein kinase superfamily > CDK protein kinase families > protein kinase (CDK9) (9):
- vmacro19846
- vmacro08203
- vmacro11866
- vmacro00922
- vmacro09286
- vmacro16742
- vmacro22750
- vmacro19663
- vmacro17579

Identifier: 18.4.3.1
Parent bin: Protein modification > phosphorylation > CMGC protein kinase superfamily
Child terms with annotated genes: Protein modification > phosphorylation > CMGC protein kinase superfamily > CDK protein kinase families > protein kinase (CDKA) (1); Protein modification > phosphorylation > CMGC protein kinase superfamily > CDK protein kinase families > protein kinase (CDKB) (2); Protein modification > phosphorylation > CMGC protein kinase superfamily > CDK protein kinase families > protein kinase (CDKC) (1); Protein modification > phosphorylation > CMGC protein kinase superfamily > CDK protein kinase families > protein kinase (CDKD/CDK7) (2); Protein modification > phosphorylation > CMGC protein kinase superfamily > CDK protein kinase families > protein kinase (CDKE/CDK8) (1); Protein modification > phosphorylation > CMGC protein kinase superfamily > CDK protein kinase families > protein kinase (CDKF/CDK20) (1); Protein modification > phosphorylation > CMGC protein kinase superfamily > CDK protein kinase families > protein kinase (CDKG) (3); Protein modification > phosphorylation > CMGC protein kinase superfamily > CDK protein kinase families > protein kinase (CDK9) (9)
